MapMan bin: Protein biosynthesis > translation elongation > eEF2 mRNA-translocation factor activity > regulatory eEF2 diphthamide-modification
Species: Medicago truncatula
Database: MapMan bin assignment (PLAZA 5.0)
Identifier: 17.5.2.2
Parent bin: Protein biosynthesis > translation elongation > eEF2 mRNA-translocation factor activity
Child terms with annotated genes: Protein biosynthesis > translation elongation > eEF2 mRNA-translocation factor activity > regulatory eEF2 diphthamide-modification > diphthamide biosynthesis protein (DPH1) (1); Protein biosynthesis > translation elongation > eEF2 mRNA-translocation factor activity > regulatory eEF2 diphthamide-modification > diphthamide biosynthesis protein (DPH2) (1); Protein biosynthesis > translation elongation > eEF2 mRNA-translocation factor activity > regulatory eEF2 diphthamide-modification > diphthamide biosynthesis chaperone (DPH3) (2); Protein biosynthesis > translation elongation > eEF2 mRNA-translocation factor activity > regulatory eEF2 diphthamide-modification > diphthamide biosynthesis co-chaperone (DPH4) (3); Protein biosynthesis > translation elongation > eEF2 mRNA-translocation factor activity > regulatory eEF2 diphthamide-modification > diphthine methyl ester synthase (DPH5) (2); Protein biosynthesis > translation elongation > eEF2 mRNA-translocation factor activity > regulatory eEF2 diphthamide-modification > diphthamide synthetase (DPH6) (1); Protein biosynthesis > translation elongation > eEF2 mRNA-translocation factor activity > regulatory eEF2 diphthamide-modification > diphthine amidation accessory protein (DPH7) (1)

Protein biosynthesis > translation elongation > eEF2 mRNA-translocation factor activity > regulatory eEF2 diphthamide-modification > diphthamide biosynthesis protein (DPH1) (1):
Medtr5g007970

Protein biosynthesis > translation elongation > eEF2 mRNA-translocation factor activity > regulatory eEF2 diphthamide-modification > diphthamide biosynthesis protein (DPH2) (1):
Medtr1g008370

Protein biosynthesis > translation elongation > eEF2 mRNA-translocation factor activity > regulatory eEF2 diphthamide-modification > diphthamide biosynthesis chaperone (DPH3) (2):
Medtr1g056390, Medtr4g068290

Protein biosynthesis > translation elongation > eEF2 mRNA-translocation factor activity > regulatory eEF2 diphthamide-modification > diphthamide biosynthesis co-chaperone (DPH4) (3):
- Medtr3g006810
- Medtr4g074580
- Medtr6g003930

Protein biosynthesis > translation elongation > eEF2 mRNA-translocation factor activity > regulatory eEF2 diphthamide-modification > diphthine methyl ester synthase (DPH5) (2):
Medtr1g107520, Medtr3g113750

Protein biosynthesis > translation elongation > eEF2 mRNA-translocation factor activity > regulatory eEF2 diphthamide-modification > diphthamide synthetase (DPH6) (1):
Medtr7g111650

Protein biosynthesis > translation elongation > eEF2 mRNA-translocation factor activity > regulatory eEF2 diphthamide-modification > diphthine amidation accessory protein (DPH7) (1):
- Medtr5g096040
